Urate degradation in Roseinatronobacter thiooxidans

Class: Purine metabolism. Proteins placed by automatic annotation (unreviewed entries).

Other members. Genes: LY56_00564 (A0A2W7QFE8)
